A KEGG organism pathway
Organism: Streptococcus australis (Prokaryotes > Bacteria > Bacilli > Streptococcus)
The steps and any description are KEGG's general ones. This genome's genes are matched to them by orthology.

[Reaction sequence 1]
(1) D-Galactose <=> alpha-D-Galactose (R10619, EC 5.1.3.3). Catalysed by aldose 1-epimerase: galM (NCTC3168_00704).
(2) alpha-D-Galactose => alpha-D-Galactose 1-phosphate. ATP + alpha-D-Galactose <=> ADP + alpha-D-Galactose 1-phosphate (R01092, EC 2.7.1.6). Catalysed by galactokinase: galK (NCTC3168_01923).
(3) alpha-D-Galactose 1-phosphate + UDP-glucose <=> UDP-alpha-D-galactose + D-Glucose 1-phosphate. UDP-glucose + alpha-D-Galactose 1-phosphate <=> D-Glucose 1-phosphate + UDP-alpha-D-galactose (R00955, EC 2.7.7.12). Catalysed by UDPglucose--hexose-1-phosphate uridylyltransferase: galT (NCTC3168_01921).
(4) UDP-alpha-D-galactose <=> UDP-glucose. UDP-glucose <=> UDP-alpha-D-galactose (R00291, EC 5.1.3.2). Catalysed by UDP-glucose 4-epimerase: galE (NCTC3168_01920).

[Further reactions]
  UDP-alpha-D-galactose <=> UDP-alpha-D-galactofuranose (R00505, EC 5.4.99.9). Catalysed by UDP-galactopyranose mutase: glf (NCTC3168_00870).
  D-Tagatose 6-phosphate <=> D-Tagatose 1,6-bisphosphate. D-Tagatose 6-phosphate + ATP <=> D-Tagatose 1,6-bisphosphate + ADP (R03236, EC 2.7.1.11, 2.7.1.144). Catalysed by 6-phosphofructokinase 1: pfkA (NCTC3168_01963); tagatose 6-phosphate kinase: lacC (NCTC3168_00079).
  D-Tagatose 1,6-bisphosphate <=> Glycerone phosphate + D-Glyceraldehyde 3-phosphate (R01069, EC 4.1.2.40). Catalysed by tagatose 1,6-diphosphate aldolase: lacD (NCTC3168_00078).
  D-Tagatose 6-phosphate <=> D-Tagatose 1,6-bisphosphate. CTP + D-Tagatose 6-phosphate <=> CDP + D-Tagatose 1,6-bisphosphate (R03237, EC 2.7.1.11). Catalysed by 6-phosphofructokinase 1: pfkA.
  D-Tagatose 6-phosphate <=> D-Tagatose 1,6-bisphosphate. UTP + D-Tagatose 6-phosphate <=> UDP + D-Tagatose 1,6-bisphosphate (R03238, EC 2.7.1.11). Catalysed by 6-phosphofructokinase 1: pfkA.
  D-Tagatose 6-phosphate <=> D-Tagatose 1,6-bisphosphate. ITP + D-Tagatose 6-phosphate <=> IDP + D-Tagatose 1,6-bisphosphate (R03239, EC 2.7.1.11). Catalysed by 6-phosphofructokinase 1: pfkA.
  Lactose => alpha-D-Glucose + D-Galactose. Lactose + H2O <=> alpha-D-Glucose + D-Galactose (R01678, EC 3.2.1.23). Catalysed by beta-galactosidase: bgaA (NCTC3168_00888).
  alpha-D-Glucose <=> alpha-D-Glucose 6-phosphate. ATP + alpha-D-Glucose <=> ADP + alpha-D-Glucose 6-phosphate (R01786, EC 2.7.1.2). Catalysed by glucokinase: glcK (NCTC3168_01628).
  D-Galactose 6-phosphate <=> D-Tagatose 6-phosphate (R03240, EC 5.3.1.26). Catalysed by galactose-6-phosphate isomerase: lacB-2 (NCTC3168_00080), lacA (NCTC3168_00081).
  Galactan => D-Galactose. Galactan + H2O <=> D-Galactose + Galactan (R01105, EC 3.2.1.23). Catalysed by beta-galactosidase: bgaA; beta-galactosidase: bgaC (NCTC3168_00710).
  Sucrose => D-Glucose + D-Fructose. Sucrose + H2O <=> D-Fructose + D-Glucose (R00801, EC 3.2.1.10, 3.2.1.26). Catalysed by oligo-1,6-glucosidase: malL (NCTC3168_01044); beta-fructofuranosidase: scrB (NCTC3168_01132).
  Raffinose => Melibiose. Raffinose + H2O <=> Melibiose + D-Fructose (R02410, EC 3.2.1.26). Catalysed by beta-fructofuranosidase: scrB.
  Stachyose => D-Gal alpha 1->6D-Gal alpha 1->6D-Glucose. Stachyose + H2O <=> D-Gal alpha 1->6D-Gal alpha 1->6D-Glucose + D-Fructose (R03635, EC 3.2.1.26). Catalysed by beta-fructofuranosidase: scrB.
  D-Glucose 1-phosphate <=> UDP-glucose. UTP + D-Glucose 1-phosphate <=> Diphosphate + UDP-glucose (R00289, EC 2.7.7.9). Catalysed by UTP--glucose-1-phosphate uridylyltransferase: galU (NCTC3168_00916).
  D-Glucose 1-phosphate <=> alpha-D-Glucose 6-phosphate (R00959, EC 5.4.2.2). Catalysed by phosphoglucomutase: pgmA (NCTC3168_01743).
  N-Acetyl-D-galactosamine => N-Acetyl-D-galactosamine 6-phosphate. N-Acetyl-D-galactosamine + Protein N(pi)-phospho-L-histidine <=> N-Acetyl-D-galactosamine 6-phosphate + Protein histidine (R08366, EC 2.7.1.-). Catalysed by N-acetylgalactosamine PTS system EIIA component: manX_1 (NCTC3168_00532).
  D-Galactosamine 6-phosphate => D-Tagatose 6-phosphate. D-Galactosamine 6-phosphate + H2O <=> D-Tagatose 6-phosphate + Ammonia (R08365, EC 3.5.99.-). Catalysed by D-galactosamine 6-phosphate deaminase/isomerase: agaS (NCTC3168_00705).
  D-Galactosamine => D-Galactosamine 6-phosphate. D-Galactosamine + Protein N(pi)-phospho-L-histidine <=> D-Galactosamine 6-phosphate + Protein histidine (R08367, EC 2.7.1.-). Catalysed by N-acetylgalactosamine PTS system EIIA component: manX_1.

This pathway is Galactose metabolism - Streptococcus australis.
KEGG pathway saup00052
Class: Metabolism > Carbohydrate metabolism

[Modules complete in this genome]
  Galactose degradation, Leloir pathway, galactose => alpha-D-glucose-1P (M00632)
  UDP-Gal biosynthesis, Gal => UDP-Gal (M00554)
  UDP-Galf biosynthesis, UDP-Glc => UDP-Galf (M01004)
